A KEGG organism pathway
Organism: Helicobacter ailurogastricus (Prokaryotes > Bacteria > Campylobacterota > Helicobacter)
Projected from a reference pathway through KEGG orthologs, so not all of it need apply to this organism.

Genes:
  mfd (ASB7_10590): transcription-repair-coupling factor [K03723; EC 5.6.2.4]
  uvrA (ASB7_12600): UvrABC system protein A [K03701]
  uvrB (ASB7_15960): UvrABC system protein B [K03702]
  ASB7_12330: DNA helicase [K03657; EC 5.6.2.4]
  ASB7_14200: hypothetical protein [K03657; EC 5.6.2.4]
  ASB7_08510: hypothetical protein [K01972; EC 6.5.1.2]

Name of this pathway: Nucleotide excision repair - Helicobacter ailurogastricus
KEGG pathway hail03420
Class: Genetic Information Processing > Replication and repair

Nucleotide excision repair (NER) is a mechanism to recognize and repair bulky DNA damage caused by compounds, environmental carcinogens, and exposure to UV-light. In humans hereditary defects in the NER pathway are linked to at least three diseases: xeroderma pigmentosum (XP), Cockayne syndrome (CS), and trichothiodystrophy (TTD). The repair of damaged DNA involves at least 30 polypeptides within two different sub-pathways of NER known as transcription-coupled repair (TCR-NER) and global genome repair (GGR-NER). TCR refers to the expedited repair of lesions located in the actively transcribed strand of genes by RNA polymerase II (RNAP II). In GGR-NER the first step of damage recognition involves XPC-hHR23B complex together with XPE complex (in prokaryotes, uvrAB complex). The following steps of GGR-NER and TCR-NER are similar.
